Organism: Novosphingobium barchaimii LL02. Proteins placed by automatic annotation (unreviewed entries).

Sub-pathway: 1-deoxy-D-xylulose 5-phosphate from D-glyceraldehyde 3-phosphate and pyruvate
Step 1 of 1: 1-deoxy-D-xylulose-5-phosphate synthase (EC 2.2.1.7). Genes: dxs (V474_20550, A0A0J7XUX7)
  D-glyceraldehyde 3-phosphate + pyruvate + H(+) = 1-deoxy-D-xylulose 5-phosphate + CO2 [RHEA:12605]

Pathway: 1-deoxy-D-xylulose 5-phosphate biosynthesis (metabolic intermediate biosynthesis) in Novosphingobium barchaimii LL02.
